L-serine biosynthesis in Sorghum bicolor

Class: Amino-acid biosynthesis. Proteins placed by automatic annotation (unreviewed entries).

Sub-pathway: L-serine from 3-phospho-D-glycerate
Step 1 of 3: phosphoglycerate dehydrogenase (EC 1.1.1.95). Genes: SORBI_3006G243400 (C5Y949), SORBI_3007G145000 (C5YLQ3), SORBI_3010G214100 (C5Z776)
  (2R)-3-phosphoglycerate + NAD(+) = 3-phosphooxypyruvate + NADH + H(+) [RHEA:12641]
Step 2 of 3: phosphoserine transaminase (EC 2.6.1.52). Genes: SORBI_3001G498500 (C5WWZ1)
  O-phospho-L-serine + 2-oxoglutarate = 3-phosphooxypyruvate + L-glutamate [RHEA:14329]
  4-(phosphooxy)-L-threonine + 2-oxoglutarate = (R)-3-hydroxy-2-oxo-4-phosphooxybutanoate + L-glutamate [RHEA:16573]

Not placed at a step:
Other members. Genes: SORBI_3005G194900 (C5Y6W1)
